EMBL GEMs Helicobacter typhlonius: Respiratory chain
Organism: Helicobacter typhlonius
5 reactions and 24 genes.
The model file names no subsystems; reactions are grouped by the subsystem or pathway that their identifiers have in BiGG, VMH, KEGG or MetaCyc, so a group may be only a fragment of its pathway.

reaction | equation | compartment | EC | gene rule | PMID
BC10_new: BC10 new | 2 H+ [cytosol] + 2 Ferricytochrome c-553 [cytosol] + Menaquinol 6 [cytosol] -> 4 H+ [extracellular space] + Menaquinone 6 [cytosol] + 2 Ferrocytochrome c-553 [cytosol] | several | - | petA [WP_034325870_1] and BN2458_RS00365 [WP_034325871_1] and BN2458_RS00360 [WP_058122006_1] and BN2458_RS10665 [WP_081951329_1] | -
HYDA1 | 2 H+ [cytosol] + H2 [extracellular space] + Menaquinone 6 [cytosol] -> 2 H+ [extracellular space] + Menaquinol 6 [cytosol] | several | - | BN2458_RS03590 [WP_034326141_1] and BN2458_RS03585 [WP_034326143_1] and cybH [WP_034326144_1] and BN2458_RS03575 [WP_034326146_1] | -
LDH_D1: LDH D1 | D-Lactate + Menaquinone 6 -> Pyruvate + Menaquinol 6 | cytosol | - | BN2458_RS08955 [WP_058122111_1] | -
NADPHQR | H+ + NADPH + Menaquinone 6 -> NADP+ + Menaquinol 6 | cytosol | - | BN2458_RS06080 [WP_034342785_1] | -
NDH_1: NDH 1 | 3 H+ [cytosol] + NADPH [cytosol] + Menaquinone 6 [cytosol] -> NADP+ [cytosol] + 2 H+ [extracellular space] + Menaquinol 6 [cytosol] | several | - | BN2458_RS03690 [WP_034326116_1] and BN2458_RS03685 [WP_034326117_1] and BN2458_RS03680 [WP_034326119_1] and nuoD [WP_034326120_1] and BN2458_RS03670 [WP_034326122_1] and BN2458_RS03660 [WP_034326123_1] and nuoI [WP_034326125_1] and BN2458_RS03645 [WP_034326128_1] and nuoK [WP_034326129_1] and nuoL [WP_034326132_1] and nuoN [WP_034326135_1] and BN2458_RS03630 [WP_034342243_1] and WP_034342594.1 and WP_081951358.1 | -

Genes: petA, BN2458_RS00365, BN2458_RS00360, BN2458_RS10665, BN2458_RS03590, BN2458_RS03585, cybH, BN2458_RS03575, BN2458_RS08955, BN2458_RS06080, BN2458_RS03690, BN2458_RS03685, BN2458_RS03680, nuoD, BN2458_RS03670, BN2458_RS03660, nuoI, BN2458_RS03645, nuoK, nuoL, nuoN, BN2458_RS03630, WP_034342594.1, WP_081951358.1